Organism: Pistacia vera

Inferred computationally, by protein orthology, from the curated rice pathway; names of forms and residue numbers follow that pathway's proteins.

Steps:

Step 1. 3-phosphoshikimate 1-carboxyvinyltransferase
IPPP + FAPP => geranylgeranyl diphosphate + PPi
Compartment: plastid stroma
Catalyst: 3-phosphoshikimate 1-carboxyvinyltransferase, geranylgeranyl diphosphate synthase activity (EC 2.5.1.29)
Where:
  IPPP = isopentenyl diphosphate(3-)
  FAPP = 2-trans,6-trans-farnesyl diphosphate(3-)
  geranylgeranyl diphosphate = 2-trans,6-trans,10-trans-geranylgeranyl diphosphate
  3-phosphoshikimate 1-carboxyvinyltransferase = any of LOC116115121, LOC116123639

Participating genes (2): LOC116115121, LOC116123639

These steps make up the pathway: Geranylgeranyldiphosphate biosynthesis II (plastidic)
Plant Reactome R-PVE-1119545; GO: geranylgeranyl diphosphate biosynthetic process (GO:0033386)

Parent pathway: Secondary metabolism